Organism: Pan troglodytes

Receptors in cell-cell communication lists:
- KLRF2: listed by ConnectomeDB2025; inferred from the human pair; PMID 20194751

Ligand: CLEC2A